Arginine biosynthesis - Lelliottia jeotgali
KEGG pathway lef00220
Organism: Lelliottia jeotgali (Prokaryotes > Bacteria > Enterobacteria > Lelliottia)
The steps and any description are KEGG's general ones. This genome's genes are matched to them by orthology.
Class: Metabolism > Amino acid metabolism

Ornithine biosynthesis, glutamate => ornithine (module M00028, complete in this genome)
1. L-Glutamate => N-Acetyl-L-glutamate. Acetyl-CoA + L-Glutamate <=> CoA + N-Acetyl-L-glutamate (R00259, EC 2.3.1.1). Catalysed by amino-acid N-acetyltransferase: LJPFL01_3324.
2. N-Acetyl-L-glutamate => N-Acetyl-L-glutamate 5-phosphate. ATP + N-Acetyl-L-glutamate <=> ADP + N-Acetyl-L-glutamate 5-phosphate (R02649, EC 2.7.2.8). Catalysed by acetylglutamate kinase: LJPFL01_4147.
3. N-Acetyl-L-glutamate 5-phosphate => N-Acetyl-L-glutamate 5-semialdehyde. N-Acetyl-L-glutamate 5-semialdehyde + Orthophosphate + NADP+ <=> N-Acetyl-L-glutamate 5-phosphate + NADPH + H+ (R03443, EC 1.2.1.38). Catalysed by N-acetyl-gamma-glutamyl-phosphate reductase: LJPFL01_4148.
4. N-Acetyl-L-glutamate 5-semialdehyde => N-Acetylornithine. N-Acetylornithine + 2-Oxoglutarate <=> N-Acetyl-L-glutamate 5-semialdehyde + L-Glutamate (R02283, EC 2.6.1.11). Catalysed by acetylornithine/N-succinyldiaminopimelate aminotransferase: LJPFL01_3891.
5. N-Acetylornithine => L-Ornithine. N-Acetylornithine + H2O <=> Acetate + L-Ornithine (R00669, EC 3.5.1.16). Catalysed by acetylornithine deacetylase: LJPFL01_4149.

Arginine biosynthesis, ornithine => arginine (module M00844, complete in this genome)
1. Carbamoyl phosphate + L-Ornithine => L-Citrulline. Carbamoyl phosphate + L-Ornithine <=> Orthophosphate + L-Citrulline (R01398, EC 2.1.3.3). Catalysed by ornithine carbamoyltransferase: LJPFL01_0500, LJPFL01_0509.
2. L-Citrulline + L-Aspartate => N-(L-Arginino)succinate. ATP + L-Citrulline + L-Aspartate <=> AMP + Diphosphate + N-(L-Arginino)succinate (R01954, EC 6.3.4.5). Catalysed by argininosuccinate synthase: LJPFL01_3711.
3. N-(L-Arginino)succinate => L-Arginine + Fumarate. N-(L-Arginino)succinate <=> Fumarate + L-Arginine (R01086, EC 4.3.2.1). Catalysed by argininosuccinate lyase: LJPFL01_4146.

Ornithine-ammonia cycle (module M00978, partly present)
1. Ammonia => L-Glutamine. ATP + L-Glutamate + Ammonia <=> ADP + Orthophosphate + L-Glutamine (R00253, EC 6.3.1.2). Catalysed by glutamine synthetase: LJPFL01_4229.
2. L-Glutamine => Carbamoyl phosphate. 2 ATP + L-Glutamine + HCO3- + H2O <=> 2 ADP + Orthophosphate + L-Glutamate + Carbamoyl phosphate (R00575, EC 6.3.5.5). Catalysed by carbamoyl-phosphate synthase large subunit: LJPFL01_0677; carbamoyl-phosphate synthase small subunit: LJPFL01_0676.
3. Carbamoyl phosphate => L-Citrulline. Reaction R01398 (LJPFL01_0500, LJPFL01_0509), as in step 1 of module M00844.
4. L-Citrulline => N-(L-Arginino)succinate. Reaction R01954 (LJPFL01_3711), as in step 2 of module M00844.
5. N-(L-Arginino)succinate => L-Arginine. Reaction R01086 (LJPFL01_4146), as in step 3 of module M00844.
6. L-Arginine => CO2 + Ammonia. Reaction R13308. No gene is listed for this step.

Further reactions
N-Acetyl-L-citrulline => L-Citrulline. N-Acetyl-L-citrulline + H2O <=> Acetate + L-Citrulline (R09107, EC 3.5.1.16). Catalysed by acetylornithine deacetylase: LJPFL01_4149.
Ammonia <=> Carbamoyl phosphate. ATP + Ammonia + HCO3- <=> ADP + Carbamoyl phosphate + H2O (R00150, EC 2.7.2.2). Catalysed by carbamate kinase: LJPFL01_0501, LJPFL01_3182.
L-Glutamate <=> Ammonia. L-Glutamate + NADP+ + H2O <=> 2-Oxoglutarate + Ammonia + NADPH + H+ (R00248, EC 1.4.1.4). Catalysed by glutamate dehydrogenase (NADP+): LJPFL01_1715.
L-Arginine <=> L-Citrulline. L-Arginine + H2O <=> L-Citrulline + Ammonia (R00552, EC 3.5.3.6). Catalysed by arginine deiminase: LJPFL01_0502.
L-Glutamine => Ammonia. L-Glutamine + H2O <=> L-Glutamate + Ammonia (R00256, EC 3.5.1.2, 6.3.5.5). Catalysed by glutaminase: LJPFL01_2077; carbamoyl-phosphate synthase large subunit: LJPFL01_0677; carbamoyl-phosphate synthase small subunit: LJPFL01_0676.
Urea => Ammonia + HCO3-. Urea + 2 H2O <=> HCO3- + 2 Ammonia (R13420, EC 3.5.1.5). Catalysed by urease subunit alpha: LJPFL01_3564; urease subunit beta: LJPFL01_3563; urease subunit gamma: LJPFL01_3562.
2-Oxoglutarate => L-Glutamate. L-Alanine + 2-Oxoglutarate <=> Pyruvate + L-Glutamate (R00258, EC 2.6.1.2). Catalysed by alanine-synthesizing transaminase: LJPFL01_2906.
2-Oxoglutarate => L-Glutamate. L-Aspartate + 2-Oxoglutarate <=> Oxaloacetate + L-Glutamate (R00355, EC 2.6.1.1). Catalysed by aspartate aminotransferase: LJPFL01_1486.

Compounds on the reference map, across all species
CO2; Ammonia; L-Glutamate; 2-Oxoglutarate; L-Aspartate; L-Arginine; L-Glutamine; L-Ornithine; Urea; Fumarate; Carbamoyl phosphate; L-Citrulline; N-Acetylornithine; N-Acetyl-L-glutamate; Urea-1-carboxylate; N-Acetyl-L-glutamate 5-semialdehyde; N-(L-Arginino)succinate; N-Acetyl-L-glutamate 5-phosphate; N-Acetyl-L-citrulline; LysW-L-glutamate; LysW-L-glutamyl 5-phosphate; LysW-L-glutamate 5-semialdehyde; LysW-L-ornithine

Modules complete in this genome
Ornithine biosynthesis, glutamate => ornithine (M00028)
Arginine biosynthesis, ornithine => arginine (M00844)

Related pathways
Citrate cycle (TCA cycle); Pyrimidine metabolism; Alanine, aspartate and glutamate metabolism; Arginine and proline metabolism; D-Amino acid metabolism; Nitrogen metabolism
